A KEGG organism pathway
Organism: Pyramidobacter sp. YE332 (Prokaryotes > Bacteria > Synergistota > Pyramidobacter)
Derived from the reference map by orthology, which does not show that the pathway is active here.

## Genes
- RAH42_12590: amino acid racemase [K01779; EC 5.1.1.13]

This pathway is Nonribosomal peptide structures - Pyramidobacter sp. YE332.
KEGG pathway pyy01054
Class: Metabolism > Metabolism of terpenoids and polyketides
